L-proline biosynthesis in Gaiella occulta

Class: Amino-acid biosynthesis. Proteins placed by automatic annotation (unreviewed entries).

Sub-pathway: L-proline from L-glutamate 5-semialdehyde
Step 1 of 1: pyrroline-5-carboxylate reductase (EC 1.5.1.2). Genes: proC (Gocc_0192, A0A7M2Z254)
  L-proline + NADP(+) = (S)-1-pyrroline-5-carboxylate + NADPH + 2 H(+) [RHEA:14109]
  L-proline + NAD(+) = (S)-1-pyrroline-5-carboxylate + NADH + 2 H(+) [RHEA:14105]
